Organism: Anaerofustis stercorihominis DSM 17244. Proteins placed by automatic annotation (unreviewed entries).

Sub-pathway: AMP from IMP
Step 1 of 2: adenylosuccinate synthase (EC 6.3.4.4). Genes: purA (ANASTE_01445, B1CBU6)
  IMP + L-aspartate + GTP = N(6)-(1,2-dicarboxyethyl)-AMP + GDP + phosphate + 2 H(+) [RHEA:15753]
Step 2 of 2: adenylosuccinate lyase (EC 4.3.2.2). Genes: purB (ANASTE_00377, B1C6N1)
  N(6)-(1,2-dicarboxyethyl)-AMP = fumarate + AMP [RHEA:16853]
  (2S)-2-[5-amino-1-(5-phospho-beta-D-ribosyl)imidazole-4-carboxamido]succinate = 5-amino-1-(5-phospho-beta-D-ribosyl)imidazole-4-carboxamide + fumarate [RHEA:23920]

Pathway: AMP biosynthesis via de novo pathway (purine metabolism) in Anaerofustis stercorihominis DSM 17244.
